UDP-alpha-D-glucuronate biosynthesis in Novipirellula galeiformis

Class: Nucleotide-sugar biosynthesis. Proteins placed by automatic annotation (unreviewed entries).

Sub-pathway: UDP-alpha-D-glucuronate from UDP-alpha-D-glucose
Step 1 of 1: UDP-glucose 6-dehydrogenase (EC 1.1.1.22). Genes: tuaD (Pla52o_10880, A0A5C6CU91)
  UDP-alpha-D-glucose + 2 NAD(+) + H2O = UDP-alpha-D-glucuronate + 2 NADH + 3 H(+) [RHEA:23596]
